Organism: Pseudoroseicyclus aestuarii. Proteins placed by automatic annotation (unreviewed entries).

Member: carnitine 3-dehydrogenase (EC 1.1.1.108). Genes: DFP88_10636 (A0A318T4B4)
  carnitine + NAD(+) = 3-dehydrocarnitine + NADH + H(+) [RHEA:19265]

Pathway: carnitine metabolism (amine and polyamine metabolism) in Pseudoroseicyclus aestuarii.
